Organism: Methylovirgula ligni. Proteins placed by automatic annotation (unreviewed entries).

Sub-pathway: CoA from (R)-pantothenate
Step 1 of 5: pantothenate kinase (EC 2.7.1.33). Genes: coaA (DES32_1069, A0A3D9YXS8)
  (R)-pantothenate + ATP = (R)-4'-phosphopantothenate + ADP + H(+) [RHEA:16373]
Step 3 of 5: phosphopantothenoylcysteine decarboxylase (EC 4.1.1.36); phosphopantothenate--cysteine ligase (CTP) (EC 6.3.2.5). Genes: coaBC (DES32_1063, A0A3D9YXR4)
  N-[(R)-4-phosphopantothenoyl]-L-cysteine + H(+) = (R)-4'-phosphopantetheine + CO2 [RHEA:16793]
  (R)-4'-phosphopantothenate + L-cysteine + CTP = N-[(R)-4-phosphopantothenoyl]-L-cysteine + CMP + diphosphate + H(+) [RHEA:19397]
Step 4 of 5: pantetheine-phosphate adenylyltransferase (EC 2.7.7.3). Genes: coaD (DES32_1675, A0A3D9YZ46)
  (R)-4'-phosphopantetheine + ATP + H(+) = 3'-dephospho-CoA + diphosphate [RHEA:19801]
Step 5 of 5: dephospho-CoA kinase (EC 2.7.1.24). Genes: coaE (DES32_0745, A0A3D9Z2Y5)
  3'-dephospho-CoA + ATP = ADP + CoA + H(+) [RHEA:18245]

Pathway: coenzyme A biosynthesis (cofactor biosynthesis) in Methylovirgula ligni.
